L-tryptophan biosynthesis in Candidatus Protofrankia datiscae

Class: Amino-acid biosynthesis. Proteins placed by automatic annotation (unreviewed entries).

Sub-pathway: L-tryptophan from chorismate
Step 1 of 5: anthranilate synthase (EC 4.1.3.27). Genes: trpE (FsymDg_2820, F8B5R8)
  chorismate + L-glutamine = anthranilate + pyruvate + L-glutamate + H(+) [RHEA:21732]
Step 2 of 5: anthranilate phosphoribosyltransferase (EC 2.4.2.18). Genes: trpD (FsymDg_3187, F8AZ28)
  N-(5-phospho-beta-D-ribosyl)anthranilate + diphosphate = 5-phospho-alpha-D-ribose 1-diphosphate + anthranilate [RHEA:11768]
Step 4 of 5: indole-3-glycerol-phosphate synthase (EC 4.1.1.48). Genes: trpC (FsymDg_2818, F8B5R6)
  1-(2-carboxyphenylamino)-1-deoxy-D-ribulose 5-phosphate + H(+) = (1S,2R)-1-C-(indol-3-yl)glycerol 3-phosphate + CO2 + H2O [RHEA:23476]
Step 5 of 5: tryptophan synthase (EC 4.2.1.20). Genes: trpA (FsymDg_2816, F8B5R4), trpB (FsymDg_2817, F8B5R5)
  (1S,2R)-1-C-(indol-3-yl)glycerol 3-phosphate + L-serine = D-glyceraldehyde 3-phosphate + L-tryptophan + H2O [RHEA:10532]
